Organism: Marivita geojedonensis. Proteins placed by automatic annotation (unreviewed entries).

Member: anhydro-N-acetylmuramic acid kinase (EC 2.7.1.170). Genes: anmK (MGEO_05670, A0A1X4NNB8)
  1,6-anhydro-N-acetyl-beta-muramate + ATP + H2O = N-acetyl-D-muramate 6-phosphate + ADP + H(+) [RHEA:24952]

Pathway: 1,6-anhydro-N-acetylmuramate degradation (amino-sugar metabolism) in Marivita geojedonensis.
